Organism: Superficieibacter HKU1, genome GCF_029319185.1 (Gammaproteobacteria); 7 of 16 orthologous groups of one pathway present.

- RpoA, DNA-directed RNA polymerase, alpha subunit/40 kD subunit (COG0202): P0H77_RS02525 (WP_001162094.1, 329 aa)
- RpoB, DNA-directed RNA polymerase, beta subunit/140 kD subunit (COG0085): P0H77_RS21560 (WP_276159197.1, 1342 aa)
- RpoC, DNA-directed RNA polymerase, beta' subunit/160 kD subunit (COG0086): P0H77_RS21555 (WP_276159196.1, 1407 aa)
- RpoD, DNA-directed RNA polymerase, sigma subunit (sigma70/sigma32) (COG0568): P0H77_RS01660 (WP_176919445.1, 284 aa), P0H77_RS17105 (WP_103675254.1, 330 aa), P0H77_RS19255 (WP_276158816.1, 613 aa)
- RpoE, DNA-directed RNA polymerase specialized sigma subunit, sigma24 family (COG1595): P0H77_RS00465 (WP_054627861.1, 181 aa), P0H77_RS11150 (WP_276164945.1, 179 aa), P0H77_RS16045 (WP_276158118.1, 191 aa)
- RpoN, DNA-directed RNA polymerase specialized sigma subunit, sigma54 homolog (COG1508): P0H77_RS20255 (WP_276158988.1, 477 aa)
- FliA, DNA-directed RNA polymerase specialized sigma subunit (COG1191): P0H77_RS13305 (WP_276157351.1, 239 aa)
Not found in this genome: RpoE (COG3343), RpoEps (COG5503), RpoF (COG1460), RpoZ (COG1758), RPB5 (COG2012), RPB7 (COG1095), RPB9 (COG1594), RPB11 (COG1761), RPC10 (COG1996)

Pathway or system: RNA polymerase.
